SRR22360817_bin.21 (ParkinsonLab/Chicken_microbiome): sucrose degradation II (sucrose synthase)
Organism: Candidatus Gallimonas intestinavium
5 reactions and 2 genes.

reaction | equation | compartment | EC | gene rule | PMID
alpha-D-Glucose 1-phosphate 1,6-phosphomutase | Glucose-1-phosphate <-> D-glucose-6-phosphate | cytosol | 5.4.2.2, 2.7.5.1 | k141_183335_21877_23436 or k141_37060_6054_7574 | -
D-Ribose 1,5-phosphomutase | Ribose 1-phosphate <-> ribose-5-phosphate | cytosol | 5.4.2.2, 2.7.5.1 | k141_183335_21877_23436 or k141_37060_6054_7574 | -
alpha-D-Hexose 1-phosphate 1,6-phosphomutase | alpha-D-Hexose 1-phosphate <-> alpha-D-Hexose 6-phosphate | cytosol | 5.4.2.2, 2.7.5.1 | k141_183335_21877_23436 or k141_37060_6054_7574 | -
alpha-D-glucose 1,6-phosphomutase | Glucose-1-phosphate <-> beta-D-Glucose 6-phosphate | cytosol | 5.4.2.2, 2.7.5.1 | k141_183335_21877_23436 or k141_37060_6054_7574 | -
D-Ribose 1,5-phosphomutase | Ribose 1-phosphate <-> alpha-D-Ribose 5-phosphate | cytosol | 5.4.2.2, 2.7.5.1 | k141_183335_21877_23436 or k141_37060_6054_7574 | -